Organism: Sphingomonas parva (ex Maeng et al. 2020). Proteins placed by automatic annotation (unreviewed entries).

Sub-pathway: menaquinol from 1,4-dihydroxy-2-naphthoate
Step 2 of 2: demethylmenaquinone methyltransferase (EC 2.1.1.163); 2-methoxy-6-polyprenyl-1,4-benzoquinol methylase (EC 2.1.1.201). Genes: ubiE (E2493_16485, A0A4Y8ZP04)
  a 2-demethylmenaquinol + S-adenosyl-L-methionine = a menaquinol + S-adenosyl-L-homocysteine + H(+) [RHEA:42640]
  a 2-methoxy-6-(all-trans-polyprenyl)benzene-1,4-diol + S-adenosyl-L-methionine = a 5-methoxy-2-methyl-3-(all-trans-polyprenyl)benzene-1,4-diol + S-adenosyl-L-homocysteine + H(+) [RHEA:28286]

Pathway: menaquinone biosynthesis (quinol/quinone metabolism) in Sphingomonas parva (ex Maeng et al. 2020).
